A pathway in Danio rerio.

Steps of the pathway:
- tnfrsf1b -> unm_sa808
- unm_sa808 -> ROS (dashed line)
- unm_sa808 -> ripk1l {P} (Stimulation of TNF receptor 1 with TNF alpha induces the interaction of RIP with TRAF2 via its amino-terminal kinase domain and its central intermediate domain in 293 cells.; Stimulation with TNF alpha also induces the ubiquitination of RIP at Lys-377 by TRAF2 in FLS and HEK293 cells.)
- unm_sa808 -> MAP4K2
- unm_sa808 -> tbk1 + birc2
- unm_sa808 -> map3k7 {P} (Stimulation with TNF-alpha induces the interaction of TAK1 with TRAF2 in HeLa cells.)
- rfk -> cyba
- rfk -> NOX1 (dashed line; RFK mediated activation of NOX1 interacts with NOXO1, TRADD, RIP1 and RAC1 and results in the production of ROS in 293 cells and mouse embryonic fibroblasts.)
- nsmaf -> smpd2a (dashed line)
- smpd2a -> Ceramide (dashed line)
- Ceramide -> ksr1a (dashed line)
- ksr1a -> raf1a (Stimulation of TNF-R1 with TNF-alpha induces the interaction and phosphorylation of RAF1 at Thr-268 and Thr-269 (NP_002871.1) by CAP-kinase in HL-60 cells.)
- raf1a -> map2k6 (dashed line)
- tradd -> unm_sa808
- tradd -> ripk1l {P} (Stimulation of TNF alpha results in the recruitment of RIP to the death domain of TNF-R1-bound TRADD via its carboxy-terminal death domain in HeLa S3 cells.)
- ripk1l {P} -> map3k1
- ripk1l {P} -> MAP2K3 (dashed line)
- ripk1l {P} -> map3k3 + ikbkg {Ub}
- map3k1 -> ikbkb (dashed line)
- ikbkb -> cdc37 (Stimulation with TNF-alpha induces the interaction of CDC37 with IKK complex in HeLa and HEK293 cells.)
- ikbkb -> hsp90aa1.2
- ikbkb -> NFKBIA {P, PC, Ub} (Stimulation with TNF alpha induces the phosphorylation of NFKBIB at ser-19 and ser-23 by IKK beta in HEK293 cells.)
- MAP2K3 -> mapk3 {P} (dashed line)
- map3k3 -> ikbkb (Stimulation with TNF-alpha induces the phosphorylation of IKK-2 at ser-177 and ser-181 by MEKK3 in mouse embryonic fibroblasts.)
- otud7b -> ripk1l {P} (Recruited CEZANNE to TNF_R1 in response to TNF-alpha promotes deubiquitination of RIP and thereby attenuate NF-kappaB activation.)
- ripk1l -> ripk1l
- ripk3 -> ripk1l (Stimulation with TNF-alpha induces the phosphorylation of RIP1 by RIP3 in mouse embryonic fibroblasts and 293T cells.)
- ripk3 -> glula + pygl
- ripk3 -> Ca2+ (dashed line; Calcium controls activation of PLA2 which induce a series of events leading to necrotic cell death.)
- ripk3 -> Necrosis (dashed line)
- glula -> ROS (dashed line; Stimulation with TNF alpha enhances the activation of GLULwhich mediated ROS production and necrosis.)
- ROS -> Necrosis (dashed line)
- Ca2+ -> PLA2 (dashed line)
- PLA2 -> Arachidonic acid (dashed line)
- Arachidonic acid -> Hydroperoxides (dashed line)
- Hydroperoxides -> Necrosis (dashed line)
- CASP8 -> BID
- CASP8 -> map3k14a {P} + Procaspase 3/7
- BID -> baxa (LOC100004321) [mitochondria] (Stimulation of TNF-R1 with TNF-alpha induces the interaction of BH1 domain of BAX with BH-3 domain of BID.)
- map3k14a {P} -> chuk {P}
- chuk {P} -> NFKBIA {P, PC, Ub}
- chuk {P} -> nfkb1
- chuk {P} -> RELA {P} (Stimulation with TNF alpha induces the phosphorylation of RELA at ser-536 by CHUK in HeLa cells.)
- MT -> diabloa (dashed line)
- MT -> CY
- diabloa -> ripk1l (dashed line)
- diabloa -> birc2 (Bir3 domain of Smac-mimetic interacts with cIAP and induces cIAPs autoubiquitination and degradation leading to the release of RIPK1 from the activated TNF receptor complex to form a caspase-8-activating complex consisting of RIPK1, FADD, and caspase-8.)
- birc2 -> unm_sa808 (Stimulation of TNF-R2 with TNF alpha induces the ubiquitination of TRAF2 by cIAP1. The RING-domain-dependent ubiquitin protein ligase activity of cIAP1 is essential for the ubiquitination of TRAF2.)
- CY -> MT [mitochondria]
- CY -> NU
- MAP4K2 -> map3k1 (Stimulation of TNF-R1 with TNF alpha induces the interaction of COOH-terminal 141 amino acids and PEST3 motif of GCK with amino terminal regulatory domain of MEKK1 in 293 and RAMOS cells.)
- tbk1 -> zgc:113184 (Stimulation of TNF-R1 with TNF-alpha induces the interaction of TANK with TBK1 in HEK293 cells.)
- map3k7 {P} -> map3k14a {P}
- (grb2a, sos1) -> (kras, hrasb, nras) (dashed line)
- (kras, hrasb, nras) -> raf1a (dashed line)
- cflarb -| fadd (Stimulation of TNF-R1 with TNF-alpha induces the interaction of Casper with FADD.)
- vesicle is linked to Ligand
- txn (txnb) -> map3k5
- map3k5 -> map3k5
- map3k5 -> unm_sa808 (Stimulation of TNF-R1 with TNF-alpha induces the interaction of amino- and carboxy-termini of ASK1 with TRAFdomains of TRAF2 in 293 cells.)
- map3k5 -> map2k7 (dashed line)
- map3k5 -> map2k4a (dashed line)
- map2k7 -> mapk8a {P}
- map2k4a -> mapk8a {P} (Stimulation of TNF-R1 with TNF alpha induces the phosphorylation of JNK by MKK7 and MKK4 at Thr-183 and Tyr-185 in mouse embryonic fibroblasts.)
- rffl -> ripk1l {P}
- Pro-CASP8 -> CASP8 (dashed line)
- traf1 -> tnfaip3
- tnfaip3 -> ikbkg {Ub} (Stimulation of TNF-R1 with TNF-alpha induces the interaction of A20 with NEMO in HEK293T cells.)
- pygl -> ROS (dashed line; Stimulation with TNF alpha enhances the activation of PYGL which mediated ROS production and necrosis.)
- BAD [mitochondria] -| bcl2l1 (BCL-XL prevents the binding of truncated BID to BAX. This is prevented by BAD. BAD can displace tBID from BCL-XL.)
- Cytochrome C [mitochondria] -> Cytochrome C (dashed line; Stimulation with TNF-alpha induces the translocation of cytochrome C from mitochondria to cytoplasm.)
- Cytochrome C -> apaf1 (In presence of a apoptotic signal, the mitochondrial translocated cytochrome C interacts with WD-40 domains of APAF1.)
- apaf1 -> casp9
- casp9 -> Procaspase 3/7
- Procaspase 3/7 -> casp3b (dashed line)
- diabloa [mitochondria] is linked to MT
- mapk9 {P} -> mapk8a (dashed line)
- PLK1 -> ikbkg {Ub}
- LO018430.2 {P} -> chuk {P}
- PPP2CA (ppp2cab) -> RELA {P}
- cul1b -> NFKBIA {P, PC, Ub} (Stimulation of TNF alpha induces the complex formation of SKP1, BTRC, FBXW11, Cullin-1 with NFKBIA. This complex ubiquitinates phosphorylated I kappa B alpha in HeLa-S3 cells.)
- BTRC -> NFKBIB (Stimulation of TNF-R1 with TNF-alpha induces the interaction of NFKBIA with BTRC in HeLa and HEK293 cells.)
- map3k8 -> RELA {P} + rel
- nfkbie -> RELA {P}
- prkcz -> RELA {P} (with CSNK2A1; Stimulation of TNF-R1 with TNF-alpha induces the interaction and phosphorylation of RELA by PKC delta at Ser-311 in mouse embryo fibroblasts and AKI cells.)
- rel -> rel (dashed line; Stimulation with TNF alphai nduces the translocation of REL and RELA from cytoplasm to nucleus in 293 cells, COLO205 cells and intestinal microvascular endothelial cells (HIMEC), Human alveolar epitheliacells (HIMEC), Human alveolar epithelial A549 cells, RASFs, HUVECs and bovine endothelial cells as well as mouse embryonic fibroblasts.)
- rel drives transcription or translation of IL6 RNA
- NFKB2 -> nfkb1 (dashed line; Stimulation with TNF alpha induces the translocaton of NFKBs from cytoplasm to nucleus.)
- mapk9 -> jun {P} (dashed line)
- jun {P} drives transcription or translation of ccl35.1 RNA
- jun {P} drives transcription or translation of selp RNA
- crebbpa {P} -> rel (Stimulation of TNF-R1 with TNF-alpha induces the interaction of phosphorylated RELA with CREBBP in HEK 293, COLO205, HCT116 and mouse embryonic fibroblast cells.)
- rel drives transcription or translation of bcl2l1 RNA
- NFKB2 drives transcription or translation of birc2 RNA

Gene products (86): map2k6, map3k5, nfkb2, rel, nfkbib, kras, casp9, map2k7, LOC100004321, pygl, birc2, crebbpa, cdc37, rffl, cyba, tab1, glula, map3k8, tradd, apaf1, hrasb, noxo1a, grb2a, mapk9, tab2, smpd2a, diabloa, nox1, casp8, selp, raf1a, ikbkg, ripk3, tbk1, cul1b, hsp90aa1.2, madd, cflarb, fbxw11b, rela, nfkbie, LO018430.2, si:ch211-112c15.8, csnk2a1, zgc:113184, ksr2, il6, prkcz, tnfrsf1b, bcl2l1, plk1, map3k14a, tnfb, txnb, ccl35.1, mapk1, map4k2, chuk, ksr1a, map2k4a, rac1a, ripk1l, otud7b, mapk8a, nras, tab3, tnfaip3, sos1, traf1, fadd, unm_sa808, casp7, casp3b, PSMD2, ikbkb, jun, map3k3, ppp2cab, mapk3, rfk, nfkb1, map3k7, trap1, nsmaf, map3k1, skp1

Small molecules: Ceramide, ROS, Hydroperoxides, Arachidonic acid

This is the pathway: TNF-alpha signaling
Danio rerio pathway, WikiPathways WP231
This pathway was inferred from Homo sapiens pathway WP231.gpml (WP231_r137590) with a 86.0% conversion rate.
Classified as: tumor necrosis factor mediated signaling pathway

Tumor necrosis factor alpha (TNFα) is a proinflammatory cytokine involved in various biological processes including regulation of cell proliferation, differentiation, apoptosis and immune response. TNFα is mainly produced by macrophages, also by other tissues including lymphoid cells, mast cells, endothelial cells, fibroblasts and neuronal tissues. TNF was identified as a soluble cytokine produced upon the activation by the immune system and able to exert cytotoxicity on tumor cell lines and cause tumor necrosis in animal models. TNF is primarily produced as a type II transmembrane protein arranged as stable homotrimers. The members of TNFα family exert their cellular effect through two distinct surface receptors of the TNF receptor family, TNFRSF1A (TNF-R1) and TNFRSF1B (TNF-R2). TNF-R1 is ubiquitously expressed, whereas TNF-R2 is found typically on cells of the immune system and is highly regulated. TNF-R1 and TNF-R2 binds membrane-integrated TNF (memTNF) as well as soluble TNF (sTNF) TNF-R1 contains a protein-protein interaction domain, called death domain (DD). This domain interacts with other DD-containing proteins and couples the death receptors to caspase activation and apoptosis. TNF-R2 induces gene expression by a TRAF-2 dependent signaling mechanism and also crosstalk's with TNF-R1. The pleiotropic biological effects of TNF can be attributed to its ability to simultaneously activate multiple signaling pathways in cells. Binding of TNFα to TNF-R1 on the cell surface triggers trimerization of the receptor and exposes intracellular domain of TNF-R1 following the release of an inhibitory protein. This intracellular domain recruits a death-domain containing adaptor protein, TRADD by homophilic interactions. TRADD, which acts as a scaffold protein, recruits TRAF2 and RIPK1 to form a complex , referred to as complex 1.  Complex 1 is believed to be important in NF-κB activation and JNK activation. Complex 1 eventually dissociates from the receptor and integrates FADD and procaspase8 to form a complex referred to as the complex 2. In some cases, FADD/CASP8 association depends on high molecular weight complexes containing unubiquitinated RIPK1 as scaffold. Activated CASP8 induces CASP3 activity and execution of apoptosis. CASP8 activates apoptotic signal through another mechanism involving BID cleavage to truncated BID (tBID). tBID translocates to the mitochondria, increasing its outer membrane permeability. This results in cytochrome C release and activation of other caspases ultimately leading to apoptosis. Reactive oxygen species (ROS) have been found to increase during or after complex 1 and 2 formation to mediate or potentiate apoptosis upon TNF stimulation. TRAF-2 in complex 1 also activates the MAP kinase cascade, that leads to the activation of JNK, which on prolonged activation is believed to mediate both apoptosis and necrotic cell death.  On complex 1 formation, NF-κB regulated anti-apoptotic gene products efficiently block initiation of apoptosis by complex 2. There is evidence of an early attempt to signal for apoptosis, which precedes the activation of NF-κB. The intracellular part of TNF-R1 binds to NSMAF which in turn mediates SMPD2-dependant ceramide production from cell membrane. Ceramide induces membrane permeabilization and apoptosis. This is observed before TNF-R1 internalization and NF-κB activation. This process is repressed on TNF-R1 internalization. This signal however is enough to initiate apoptosis in some cells. Another form of cell death, necrosis, is also mediated through TNF stimulation. On TNF stimulation, deubiquitinated RIPK1 dissociates from complex 1 and recruits RIPK3, FADD and CASP8. RIPK3 is autophosphorylated and phosphorylates RIPK1. Taken together, it has been speculated that RIP1 and RIP3 increase carbohydrate and glutamine metabolism of the cell, leading to increased ROS production and eventual necrosis. Recruitment of CASP8, activation of FADD/RIP1 and apoptosis induction, is blunted when RIPK1 becomes ubiquitinated. IKBKG binds to ubiquitinated RIPK1 to induce the activation of NF-κB, which exerts antiapoptotic effects. Cellular inhibitor of apoptosis, BIRC2 and BIRC3 has E3-ubiquitin ligase activity and functionally interact with TRAF2 and RIPK1  to induce polyubiquitination of RIPK1 upon TNF stimulation. Loss of these inhibitors attenuates TNF-induced NF-κB activation. The adaptor proteins TAB2 and TAB3 bind preferentially to Lys-63 polyubiquitinated RIPK1. This facilitates dimerization of MAP3K7, promoting its phosphorylation and activation. The IKK complex, consisting of CHUK, IKBKB and IKBKG, is recruited to RIP1 through binding of IKBKG to the ubiquitin chain of RIP1. Activated TAK1 directly phosphorylates IKBKB within the activation loop, leading to activation of the IKK complex and NF-κB. Certain regulatory proteins have been known to intercept NF-κB activation at the level of ubiquitinated RIP1. TNFAIP3, an NF-κB inhibitory protein, removes Lys-63 polyubiquitin chain and promotes Lys-48 linked ubiquitination of RIPK1 leading to its degradation and NF-κB signal termination. IKBKG stabilizes the bound polyubiquitinated RIPK1 by inhibiting its degradation, most probably by impairing its interaction with TNFAIP3. OTUD7B is recruited to the activated TNF-R1 and promotes RIP1 deubiquitination, thereby attenuating NF-κB activation. At internalized TNF-receptosomes, RIPK1 is ubiquitinated by endocytic vesicle associated RFFL, inducing RIPK1 degradation, which terminates NF-κB activation. When successful, TNF-induced NF-κB activation induces transcription and expression of genes encoding proinflammatory IL-6, anti-apoptotic factors BIRC2, BIRC3 and BCL-2 homologue BCL2L1. This causes the cell to remain inert to apoptotic stimuli.

Please access this pathway at NetSlim database.

Proteins on this pathway have targeted assays available via the CPTAC Assay Portal.

Diagram labels: TNF-alpha signaling pathway; LEGEND; mRNA; Protein; Enzyme complex; Protein-protein interaction; Protein-protein dissociation; Leads to through unknown mechanism; Positive regulation of gene expression; Negative regulation of gene expression; Auto catalysis; Acetylation; Deacetylation; Phosphorylation; Dephosphorylation; Sumoylation; Desumoylation; Ubiquitination; Deubiquitination; Methylation; Demethylation; Palmitoylation; Proteolytic cleavage; Transport; Induced catalysis; Induced activation; Small molecule; Molecule; Translocation; Plasma membrane; Cytoplasm; Extracellular; Endosome; Endoplasmic reticulum; Golgi apparatus; Mitochondrion; Nucleus; Apoptosis; Label
Notes on components:
- noxo1a: SH3 domain of NOXO1 interacts with TRADD in mouse embryonic fibroblasts and 293 cells.